Organism: Beta vulgaris subsp. vulgaris
Source: MapMan bin assignment (MapMan store resource 534)

Genes assigned to this bin (13):
bv1_014020_yupr, bv1_014030_kxey, bv3_049110_qgnh, bv3_049120_wxxy, bv3_049130_hrwm, bv3_049140_chgz, bv3_049150_tudh, bv3_049160_fsxp, bv3_049170_fzwg, bv5_097840_nwyy, bv5_103240_rdcn, bv5_121080_kswa, bv9_206150_sojy

MapMan bin: Solute transport > carrier-mediated transport > MFS superfamily > phosphate transporter (PHT1)
Identifier: 24.2.2.6
Parent bin: Solute transport > carrier-mediated transport > MFS superfamily
